A KEGG organism pathway
Organism: Deinococcus psychrotolerans (Prokaryotes > Bacteria > Deinococcota > Deinococcus)
Derived from the reference map by orthology, which does not show that the pathway is active here.

[Reaction sequence 1]
1) Uracil <=> 5,6-Dihydrouracil. 5,6-Dihydrouracil + NAD+ <=> Uracil + NADH + H+ (R00977, EC 1.3.1.1). Catalysed by dihydropyrimidine dehydrogenase (NAD+) subunit PreT: EHF33_16660; dihydropyrimidine dehydrogenase (NAD+) subunit PreA: preA (EHF33_17835).
2) 5,6-Dihydrouracil <=> 3-Ureidopropionate. 5,6-Dihydrouracil + H2O <=> 3-Ureidopropionate (R02269, EC 3.5.2.2). Catalysed by dihydropyrimidinase: hydA (EHF33_17845), hydA (EHF33_19265).
3) 3-Ureidopropionate <=> beta-Alanine. 3-Ureidopropionate + H2O <=> beta-Alanine + CO2 + Ammonia (R00905, EC 3.5.1.6). Catalysed by beta-ureidopropionase / N-carbamoyl-L-amino-acid hydrolase: EHF33_17885.
4) New starting compound: Thymine => (R)-5,6-Dihydrothymine. (R)-5,6-Dihydrothymine + NAD+ <=> Thymine + NADH + H+ (R11026, EC 1.3.1.1). Catalysed by dihydropyrimidine dehydrogenase (NAD+) subunit PreT: EHF33_16660; dihydropyrimidine dehydrogenase (NAD+) subunit PreA: preA.
5) (R)-5,6-Dihydrothymine => (R)-3-Ureidoisobutyrate. (R)-5,6-Dihydrothymine + H2O <=> (R)-3-Ureidoisobutyrate (R03055, EC 3.5.2.2). Catalysed by dihydropyrimidinase: hydA.
6) (R)-3-Ureidoisobutyrate => (R)-3-Amino-2-methylpropanoate. (R)-3-Ureidoisobutyrate + H2O <=> (R)-3-Amino-2-methylpropanoate + CO2 + Ammonia (R04666, EC 3.5.1.6). Catalysed by beta-ureidopropionase / N-carbamoyl-L-amino-acid hydrolase: EHF33_17885.

[Further reactions]
3-Oxopropanoate => Acetyl-CoA. 3-Oxopropanoate + CoA + NAD+ <=> Acetyl-CoA + CO2 + NADH + H+ (R00705, EC 1.2.1.18, 1.2.1.27). Catalysed by malonate-semialdehyde dehydrogenase (acetylating) / methylmalonate-semialdehyde dehydrogenase: EHF33_16930.
3-Oxopropanoate => Acetyl-CoA. 3-Oxopropanoate + CoA + NADP+ <=> Acetyl-CoA + CO2 + NADPH + H+ (R00706, EC 1.2.1.18). Catalysed by malonate-semialdehyde dehydrogenase (acetylating) / methylmalonate-semialdehyde dehydrogenase: EHF33_16930.
beta-Alanine <=> 3-Oxopropanoate. beta-Alanine + 2-Oxoglutarate <=> 3-Oxopropanoate + L-Glutamate (R00908, EC 2.6.1.19, 2.6.1.55). Catalysed by 4-aminobutyrate aminotransferase / (S)-3-amino-2-methylpropionate transaminase / 5-aminovalerate transaminase: gabT (EHF33_15630); taurine---2-oxoglutarate transaminase: EHF33_16925.
beta-Alanine => Pantothenate. ATP + (R)-Pantoate + beta-Alanine <=> AMP + Diphosphate + Pantothenate (R02473, EC 6.3.2.1). Catalysed by pantoate--beta-alanine ligase: EHF33_00845.

This pathway is beta-Alanine metabolism - Deinococcus psychrotolerans.
KEGG pathway dph00410
Class: Metabolism > Metabolism of other amino acids

[Modules complete in this genome]
Pyrimidine degradation, uracil => beta-alanine, thymine => 3-aminoisobutanoate (M00046)
